# Alanine, aspartate and glutamate metabolism - Cellulomonas shaoxiangyii
KEGG pathway celz00250
Organism: Cellulomonas shaoxiangyii (Prokaryotes > Bacteria > Actinomycetota > Cellulomonas)
Genes are placed on KEGG's reference pathway by orthology. The organism may not use every step.
Class: Metabolism > Amino acid metabolism

## GABA (gamma-Aminobutyrate) shunt (module M00027, partly present)
Step 1: L-Glutamate => 4-Aminobutanoate. L-Glutamate <=> 4-Aminobutanoate + CO2 (R00261, EC 4.1.1.15). Catalysed by glutamate decarboxylase: E5225_11860.
Step 2: 4-Aminobutanoate <=> Succinate semialdehyde. Reaction R01648 or R10178. No gene is listed for this step.
Step 3: Succinate semialdehyde => Succinate. Succinate semialdehyde + NAD+ + H2O <=> Succinate + NADH + H+ (R00713, EC 1.2.1.16). Catalysed by succinate-semialdehyde dehydrogenase / glutarate-semialdehyde dehydrogenase: E5225_04780, E5225_10595. Alternatively: Succinate semialdehyde + NADP+ + H2O <=> Succinate + NADPH + H+ (R00714, EC 1.2.1.16, 1.2.1.79). Catalysed by succinate-semialdehyde dehydrogenase / glutarate-semialdehyde dehydrogenase: E5225_04780, E5225_10595.

## Further reactions
  L-Glutamate <=> Ammonia + 2-Oxoglutarate. L-Glutamate + NAD+ + H2O <=> 2-Oxoglutarate + Ammonia + NADH + H+ (R00243, EC 1.4.1.3). Catalysed by glutamate dehydrogenase (NAD(P)+): E5225_05615.
  L-Glutamate <=> Ammonia + 2-Oxoglutarate. L-Glutamate + NADP+ + H2O <=> 2-Oxoglutarate + Ammonia + NADPH + H+ (R00248, EC 1.4.1.13, 1.4.1.3, 1.4.1.4). Catalysed by glutamate dehydrogenase (NAD(P)+): E5225_05615; glutamate dehydrogenase (NADP+): E5225_08290; glutamate synthase (NADPH) large chain: gltB (E5225_07790); glutamate synthase (NADPH) small chain: E5225_07795.
  L-Glutamine + 2-Oxoglutarate => L-Glutamate. 2 L-Glutamate + NADP+ <=> L-Glutamine + 2-Oxoglutarate + NADPH + H+ (R00114, EC 1.4.1.13). Catalysed by glutamate synthase (NADPH) large chain: gltB; glutamate synthase (NADPH) small chain: E5225_07795.
  L-Glutamate => L-Glutamine. ATP + L-Glutamate + Ammonia <=> ADP + Orthophosphate + L-Glutamine (R00253, EC 6.3.1.2). Catalysed by glutamine synthetase: E5225_07170, glnA (E5225_07190).
  L-Glutamine => Ammonia + L-Glutamate. L-Glutamine + H2O <=> L-Glutamate + Ammonia (R00256, EC 3.5.1.2, 6.3.5.5). Catalysed by carbamoyl-phosphate synthase large subunit: carB (E5225_08680), E5225_11770; carbamoyl-phosphate synthase small subunit: carA (E5225_08685); phosphoribosylformylglycinamidine synthase subunit PurQ / glutaminase: purQ (E5225_02675).
  L-Glutamine => Carbamoyl phosphate. 2 ATP + L-Glutamine + HCO3- + H2O <=> 2 ADP + Orthophosphate + L-Glutamate + Carbamoyl phosphate (R00575, EC 6.3.5.5). Catalysed by carbamoyl-phosphate synthase large subunit: carB, E5225_11770; carbamoyl-phosphate synthase small subunit: carA.
  L-Glutamine => D-Glucosamine 6-phosphate. L-Glutamine + D-Fructose 6-phosphate <=> L-Glutamate + D-Glucosamine 6-phosphate (R00768, EC 2.6.1.16). Catalysed by glutamine---fructose-6-phosphate transaminase (isomerizing): glmS (E5225_04620).
  L-Glutamine => 5-Phosphoribosylamine. 5-Phosphoribosylamine + Diphosphate + L-Glutamate <=> L-Glutamine + 5-Phospho-alpha-D-ribose 1-diphosphate + H2O (R01072, EC 2.4.2.14). Catalysed by amidophosphoribosyltransferase: E5225_02865.
  (S)-1-Pyrroline-5-carboxylate <=> L-Glutamate. (S)-1-Pyrroline-5-carboxylate + NAD+ + 2 H2O <=> L-Glutamate + NADH + H+ (R00707, EC 1.2.1.88). Catalysed by RHH-type transcriptional regulator, proline utilization regulon repressor / proline dehydrogenase / delta 1-pyrroline-5-carboxylate dehydrogenase: E5225_11640.
  (S)-1-Pyrroline-5-carboxylate <=> L-Glutamate. (S)-1-Pyrroline-5-carboxylate + NADP+ + 2 H2O <=> L-Glutamate + NADPH + H+ (R00708, EC 1.2.1.88). Catalysed by RHH-type transcriptional regulator, proline utilization regulon repressor / proline dehydrogenase / delta 1-pyrroline-5-carboxylate dehydrogenase: E5225_11640.
  L-Alanine <=> Pyruvate. L-Alanine + 2-Oxoglutarate <=> Pyruvate + L-Glutamate (R00258, EC 2.6.1.2). Catalysed by alanine-synthesizing transaminase: E5225_14420.
  Pyruvate => L-Alanine. L-Alanine + NAD+ + H2O <=> Pyruvate + Ammonia + NADH + H+ (R00396, EC 1.4.1.1). Catalysed by alanine dehydrogenase: ald (E5225_07605).
  L-Aspartate <=> Oxaloacetate. L-Aspartate + 2-Oxoglutarate <=> Oxaloacetate + L-Glutamate (R00355, EC 2.6.1.1). Catalysed by aspartate aminotransferase: E5225_04275.
  L-Aspartate => Oxaloacetate. L-Aspartate + H2O + Oxygen <=> Oxaloacetate + Ammonia + Hydrogen peroxide (R00357, EC 1.4.3.16). Catalysed by L-aspartate oxidase: E5225_14665.
  L-Aspartate <=> D-Aspartate (R00491, EC 5.1.1.13). Catalysed by aspartate racemase: E5225_09605.
  L-Aspartate => N6-(1,2-Dicarboxyethyl)-AMP. GTP + IMP + L-Aspartate <=> GDP + Orthophosphate + N6-(1,2-Dicarboxyethyl)-AMP (R01135, EC 6.3.4.4). Catalysed by adenylosuccinate synthase: E5225_02630.
  N6-(1,2-Dicarboxyethyl)-AMP => Fumarate. N6-(1,2-Dicarboxyethyl)-AMP <=> Fumarate + AMP (R01083, EC 4.3.2.2). Catalysed by adenylosuccinate lyase: purB (E5225_16475).
  L-Aspartate => N-Carbamoyl-L-aspartate. Carbamoyl phosphate + L-Aspartate <=> Orthophosphate + N-Carbamoyl-L-aspartate (R01397, EC 2.1.3.2). Catalysed by aspartate carbamoyltransferase catalytic subunit: E5225_08700.
  L-Aspartate => N-(L-Arginino)succinate. ATP + L-Citrulline + L-Aspartate <=> AMP + Diphosphate + N-(L-Arginino)succinate (R01954, EC 6.3.4.5). Catalysed by argininosuccinate synthase: E5225_10020.
  N-(L-Arginino)succinate => Fumarate. N-(L-Arginino)succinate <=> Fumarate + L-Arginine (R01086, EC 4.3.2.1). Catalysed by argininosuccinate lyase: argH (E5225_10015).
